L-arginine biosynthesis in Desulfatibacillum alkenivorans DSM 16219

Class: Amino-acid biosynthesis. Proteins placed by automatic annotation (unreviewed entries).

Sub-pathway: N(2)-acetyl-L-ornithine from L-glutamate
Step 1 of 4: amino-acid N-acetyltransferase (EC 2.3.1.1); glutamate N-acetyltransferase (EC 2.3.1.35). Genes: argJ (SAMN02745216_02210, A0A1M6LX17)
  L-glutamate + acetyl-CoA = N-acetyl-L-glutamate + CoA + H(+) [RHEA:24292]
  N(2)-acetyl-L-ornithine + L-glutamate = N-acetyl-L-glutamate + L-ornithine [RHEA:15349]
Step 2 of 4: acetylglutamate kinase (EC 2.7.2.8). Genes: argB (SAMN02745216_03592, A0A1M6T4D9)
  N-acetyl-L-glutamate + ATP = N-acetyl-L-glutamyl 5-phosphate + ADP [RHEA:14629]
Step 3 of 4: N-acetyl-gamma-glutamyl-phosphate reductase (EC 1.2.1.38). Genes: argC (SAMN02745216_02128, A0A1M6LGG0)
  N-acetyl-L-glutamate 5-semialdehyde + phosphate + NADP(+) = N-acetyl-L-glutamyl 5-phosphate + NADPH + H(+) [RHEA:21588]
Step 4 of 4: acetylornithine transaminase (EC 2.6.1.11). Genes: argD (SAMN02745216_03593, A0A1M6T4C7)
  N(2)-acetyl-L-ornithine + 2-oxoglutarate = N-acetyl-L-glutamate 5-semialdehyde + L-glutamate [RHEA:18049]

Sub-pathway: carbamoyl phosphate from bicarbonate
Step 1 of 1: carbamoyl-phosphate synthase (glutamine-hydrolyzing) (EC 6.3.5.5). Genes: carA (SAMN02745216_01828, A0A1M6K0E7)
  hydrogencarbonate + L-glutamine + 2 ATP + H2O = carbamoyl phosphate + L-glutamate + 2 ADP + phosphate + 2 H(+) [RHEA:18633]
  L-glutamine + H2O = L-glutamate + NH4(+) [RHEA:15889]
Step 1 of 1: carbamoyl-phosphate synthase (glutamine-hydrolyzing) (EC 6.3.5.5); carbamoyl-phosphate synthase (ammonia) (EC 6.3.4.16). Genes: carB (SAMN02745216_00221, A0A1M6CFC1), carB (SAMN02745216_01827, A0A1M6K0A3)
  hydrogencarbonate + L-glutamine + 2 ATP + H2O = carbamoyl phosphate + L-glutamate + 2 ADP + phosphate + 2 H(+) [RHEA:18633]
  hydrogencarbonate + NH4(+) + 2 ATP = carbamoyl phosphate + 2 ADP + phosphate + 2 H(+) [RHEA:18029]

Sub-pathway: L-arginine from L-ornithine and carbamoyl phosphate
Step 2 of 3: argininosuccinate synthase (EC 6.3.4.5). Genes: argG (SAMN02745216_03595, A0A1M6T4N6)
  L-citrulline + L-aspartate + ATP = 2-(N(omega)-L-arginino)succinate + AMP + diphosphate + H(+) [RHEA:10932]
Step 3 of 3: argininosuccinate lyase (EC 4.3.2.1). Genes: argH (SAMN02745216_03596, A0A1M6T4R0)
  2-(N(omega)-L-arginino)succinate = fumarate + L-arginine [RHEA:24020]
